Organism: Micromonas pusilla CCMP1545
Source: MpusillaCyc enzyme list, placed on PMN pathways by enzyme name (computationally predicted pathway/genome database)

Steps:
1. a tetrahydrofolate + n-1 H2O => 5,6,7,8-tetrahydrofolate + n-1 L-glutamate (EC 3.4.19.9)
   no enzyme is linked to this step in the database
   follows step 2
2. a folylpolyglutamate(n) + L-glutamate + ATP => a folylpolyglutamate(n) + phosphate + ADP (EC 6.3.2.17)
   enzyme: Tetrahydrofolate synthase, encoded by GENEMARK1.C_3_T10246

Genes (1): GENEMARK1.C_3_T10246

This is the pathway folate polyglutamylation II

Identifier: PWY-2161B-PMN
Pathway class: Folate Biosynthesis
Linked pathways: tetrahydrofolate biosynthesis II

Summary (from the reference record of this pathway):
General background: Folates represent key compounds involved in one-carbon metabolism including the biosynthesis of methionine, purines, thymidylate and panthotenate [PMID 11337394]. In general, tetrahydrofolates have a γ-linked polyglutamyl tail with up to seven residues linked to the first glutamate which are subject to ongoing synthesis and turnover [PMID 11960743]. The polyglutamyl tail has been discussed as critical pre-condition for enzyme activity; whereas in contrast to that most carriers prefer monoglutamates [PMID 11310973] About the pathway: There are two enzymes involved in this pathway, the folylpolyglutamate synthase that catalyzes the conversion of folates to polyglutamates and the γ-glutamyl hydrolase (also referred to as pteroyl-γ-glutamyl hydrolase that catalyzes the opposite reaction. Both folypolylglutamate synthase and γ-glutamyl hydrolase exist in Arabidopsis as small gene families. Three cDNA's encoded for folylpolyglutamate synthetase activity (FPGS) but did not exhibit any dihydrofolate synthetase activity (DHFS). The FPGS in generating the polyglutamylated isoforms prevent the transport of unconjugated tetrahydrofolates and process their cell-compartment-dependent biosynthesis [PMID 11752472]. The γ-glutamyl hydrolase has been shown to exist in Arabidopsis in a small family of genes that are tandemly arranged on chromosome 1. Two out of those three genes encoding for the hydrolase have been recombinant expressed and partially characterized in E. coli. They differ in terms of their cleavage pattern indicating that they may complement each other in hydrolyzing the polyglutamyl tail in vivo [PMID 15961386]. It is also interesting to notice the finding that folate deglutamylation may occur extracellularly in plants although the physiological meaning remains to be determined [PMID 8912628].
